One subsystem of Path2Models BMID000000140504, a genome-scale metabolic model of Theileria parva strain Muguga: 2 reactions and 1 gene.
The model assigns no subsystems; reactions are grouped by the KEGG pathway of their KEGG reaction, so a group may be only a fragment of its pathway. Arrows are two-way because the pipeline did not curate directions.

reaction | equation | compartment | EC | gene rule | PMID
L-tyrosine:2-oxoglutarate aminotransferase | 2-oxoglutarate + L-tyrosine zwitterion ⇌ 3-(4-hydroxyphenyl)pyruvate + L-glutamate | intracellular | 2.6.1.1, 2.6.1.5, 2.6.1.57, 2.6.1.9 | aatB [TP02_0046] | -
L-Tyrosine:oxygen oxidoreductase (deaminating) | H(+) + H2O + dioxygen + L-tyrosine zwitterion ⇌ H(+) + NH4(+) + 3-(4-hydroxyphenyl)pyruvate + hydrogen peroxide | intracellular | 1.4.3.2 | aatB [TP02_0046] | -

Subsystem: Isoquinoline alkaloid biosynthesis